MapMan bin: Lipid metabolism > glycerolipid biosynthesis
Species: Chara braunii
Database: MapMan bin assignment (PLAZA 5.0)
Identifier: 5.2
Parent bin: Lipid metabolism
Child terms with annotated genes: Lipid metabolism > glycerolipid biosynthesis > phosphatidate (12); Lipid metabolism > glycerolipid biosynthesis > diacylglycerol (3); Lipid metabolism > glycerolipid biosynthesis > triacylglycerol (5); Lipid metabolism > glycerolipid biosynthesis > phosphatidylethanolamine (14); Lipid metabolism > glycerolipid biosynthesis > phosphatidylcholine (6); Lipid metabolism > glycerolipid biosynthesis > phosphatidylserine (2); Lipid metabolism > glycerolipid biosynthesis > phosphatidylglycerol (6); Lipid metabolism > glycerolipid biosynthesis > cardiolipin (2); Lipid metabolism > glycerolipid biosynthesis > betaine lipid (2)

Lipid metabolism > glycerolipid biosynthesis > phosphatidate (12):
CBR_g16863, CBR_g17898, CBR_g18671, CBR_g19539, CBR_g21007, CBR_g30126, CBR_g30644, CBR_g40183, CBR_g41712, CBR_g4494, CBR_g46691, CBR_g52053

Lipid metabolism > glycerolipid biosynthesis > diacylglycerol (3):
CBR_g5695, CBR_g54964, CBR_g29550

Lipid metabolism > glycerolipid biosynthesis > triacylglycerol (5):
CBR_g41357, CBR_g41748, CBR_g23340, CBR_g8007, CBR_g32524

Lipid metabolism > glycerolipid biosynthesis > phosphatidylethanolamine (14):
CBR_g16994, CBR_g19052, CBR_g19107, CBR_g20418, CBR_g24274, CBR_g28542, CBR_g28554, CBR_g40206, CBR_g4358, CBR_g4388, CBR_g51480, CBR_g51661, CBR_g53493, CBR_g8031

Lipid metabolism > glycerolipid biosynthesis > phosphatidylcholine (6):
CBR_g8031 CBR_g47053 CBR_g78882 CBR_g29764 CBR_g34001 CBR_g28542

Lipid metabolism > glycerolipid biosynthesis > phosphatidylserine (2):
CBR_g22901, CBR_g40123

Lipid metabolism > glycerolipid biosynthesis > phosphatidylglycerol (6):
CBR_g9011, CBR_g46453, CBR_g66789, CBR_g3184, CBR_g47103, CBR_g81535

Lipid metabolism > glycerolipid biosynthesis > cardiolipin (2):
CBR_g53937 CBR_g8026

Lipid metabolism > glycerolipid biosynthesis > betaine lipid (2):
CBR_g36906, CBR_g8751
